L-serine biosynthesis in Lacticaseibacillus sharpeae JCM 1186 = DSM 20505

Class: Amino-acid biosynthesis. Proteins placed by automatic annotation (unreviewed entries).

Sub-pathway: L-serine from 3-phospho-D-glycerate
Step 1 of 3: phosphoglycerate dehydrogenase (EC 1.1.1.95); 2-oxoglutarate reductase (EC 1.1.1.399). Genes: FC18_GL000231 (A0A0R1ZR77)
  (2R)-3-phosphoglycerate + NAD(+) = 3-phosphooxypyruvate + NADH + H(+) [RHEA:12641]
  (R)-2-hydroxyglutarate + NAD(+) = 2-oxoglutarate + NADH + H(+) [RHEA:49612]
Step 2 of 3: phosphoserine transaminase (EC 2.6.1.52). Genes: serC (FC18_GL000232, A0A0R1ZUJ5)
  O-phospho-L-serine + 2-oxoglutarate = 3-phosphooxypyruvate + L-glutamate [RHEA:14329]
  4-(phosphooxy)-L-threonine + 2-oxoglutarate = (R)-3-hydroxy-2-oxo-4-phosphooxybutanoate + L-glutamate [RHEA:16573]
